Teichoic acid biosynthesis - Streptomyces tubbatahanensis
KEGG pathway stub00552
Organism: Streptomyces tubbatahanensis (Prokaryotes > Bacteria > Actinomycetota > Streptomyces)
The steps and any description are KEGG's general ones. This genome's genes are matched to them by orthology.
Class: Metabolism > Glycan biosynthesis and metabolism

Teichoic acids (TAs) are a class of cell surface glycopolymers found in the cell wall of Gram-positive bacteria. They are anionic polymers consisting of glycerol phosphate (GroP) or ribitol phosphate (RboP) repeat units linked by phosphodiester bonds. There are two types of teichoic acids: wall teichoic acid (WTA), which is attached to peptidoglycan by a disaccharide linkage unit, and lipoteichoic acid (LTA), which is attached to the plasma membrane by the Glc-DAG anchor. The repat units of both WTA and LTA may further be modified by glycosyl residues and/or D-alanine esters, generating structural variations.

Reactions
* di-trans,poly-cis-Undecaprenyl diphosphate => di-trans,poly-cis-Undecaprenyl phosphate. di-trans,poly-cis-Undecaprenyl diphosphate + H2O <=> di-trans,poly-cis-Undecaprenyl phosphate + Orthophosphate (R05627, EC 3.6.1.27). Catalysed by undecaprenyl-diphosphatase: MMF93_03795; undecaprenyl-diphosphatase: MMF93_15540.
* UDP-N-acetyl-D-glucosamine + di-trans,poly-cis-Undecaprenyl phosphate => N-Acetyl-alpha-D-glucosaminyl-diphospho-ditrans,octacis-undecaprenol. UDP-N-acetyl-D-glucosamine + di-trans,poly-cis-Undecaprenyl phosphate <=> N-Acetyl-alpha-D-glucosaminyl-diphospho-ditrans,octacis-undecaprenol + UMP (R12859, EC 2.7.8.33). Catalysed by UDP-GlcNAc:undecaprenyl-phosphate/decaprenyl-phosphate GlcNAc-1-phosphate transferase: MMF93_22965.
